Organism: Fusarium oxysporum f. sp. raphani 54005. Proteins placed by automatic annotation (unreviewed entries).

Sub-pathway: GMP from XMP (L-Gln route)
Step 1 of 1: GMP synthase (glutamine-hydrolyzing) (EC 6.3.5.2). Genes: FOQG_01800 (X0CXK0)
  XMP + L-glutamine + ATP + H2O = GMP + L-glutamate + AMP + diphosphate + 2 H(+) [RHEA:11680]

Pathway: GMP biosynthesis (purine metabolism) in Fusarium oxysporum f. sp. raphani 54005.
